Oxidative phosphorylation - Methylomarinum roseum
KEGG pathway mech00190
Organism: Methylomarinum roseum (Prokaryotes > Bacteria > other Gammaproteobacteria > Methylomarinum)
The steps and any description are KEGG's general ones. This genome's genes are matched to them by orthology.
Class: Metabolism > Energy metabolism

[Reactions]
Succinate + Quinone => Fumarate + Hydroquinone. Quinone + Succinate <=> Hydroquinone + Fumarate (R02164, EC 1.3.5.1). Catalysed by succinate dehydrogenase flavoprotein subunit: sdhA (Q9L42_012830); succinate dehydrogenase iron-sulfur subunit: Q9L42_012835; succinate dehydrogenase cytochrome b subunit: sdhC (Q9L42_012820); succinate dehydrogenase membrane anchor subunit: sdhD (Q9L42_012825).

[Other genes on the map]
Q9L42_015230: FAD-dependent oxidoreductase [K03885; EC 1.6.5.9]
petA (Q9L42_007330): (GenBank) ubiquinol-cytochrome c reductase iron-sulfur subunit [K00411; EC 7.1.1.8]
Q9L42_007325: cytochrome bc complex cytochrome b subunit [K00412]
Q9L42_007320: cytochrome c1 [K00413]
cyoE (Q9L42_006985): (GenBank) heme o synthase [K02257; EC 2.5.1.141]
Q9L42_010390: cytochrome c oxidase subunit 3 [K02276; EC 7.1.1.9]
ctaD (Q9L42_010380): (GenBank) cytochrome c oxidase subunit I [K02274; EC 7.1.1.9]
Q9L42_012775: b(o/a)3-type cytochrome-c oxidase subunit 1 [K02274; EC 7.1.1.9]
ctaD (Q9L42_015830): (GenBank) cytochrome c oxidase subunit I [K15408; EC 7.1.1.9]
coxB (Q9L42_010375): (GenBank) cytochrome c oxidase subunit II [K02275; EC 7.1.1.9]
Q9L42_012780: cytochrome C oxidase subunit II [K02275; EC 7.1.1.9]
coxB (Q9L42_015835): (GenBank) cytochrome c oxidase subunit II [K02275; EC 7.1.1.9]
Q9L42_010385: cytochrome c oxidase assembly protein [K02258]
Q9L42_014305: COX15/CtaA family protein [K02259; EC 1.17.99.9]
Q9L42_005145: cytochrome ubiquinol oxidase subunit I [K00425; EC 7.1.1.7]
cydB (Q9L42_005150): (GenBank) cytochrome d ubiquinol oxidase subunit II [K00426; EC 7.1.1.7]
atpA (Q9L42_003910): (GenBank) F0F1 ATP synthase subunit alpha [K02111; EC 7.1.2.2, 7.2.2.1]
Q9L42_005210: alternate F1F0 ATPase, F1 subunit alpha [K02111; EC 7.1.2.2, 7.2.2.1]
Q9L42_009435: F0F1 ATP synthase subunit alpha [K02111; EC 7.1.2.2, 7.2.2.1]
atpD (Q9L42_003920): (GenBank) F0F1 ATP synthase subunit beta [K02112; EC 7.1.2.2, 7.2.2.1]
atpD (Q9L42_005175): (GenBank) F0F1 ATP synthase subunit beta [K02112; EC 7.1.2.2, 7.2.2.1]
atpD (Q9L42_009465): (GenBank) F0F1 ATP synthase subunit beta [K02112; EC 7.1.2.2, 7.2.2.1]
atpG (Q9L42_003915): (GenBank) F0F1 ATP synthase subunit gamma [K02115]
Q9L42_005215: F0F1 ATP synthase subunit gamma [K02115]
Q9L42_009430: F0F1 ATP synthase subunit gamma [K02115]
Q9L42_003905: F0F1 ATP synthase subunit delta [K02113]
Q9L42_003925: F0F1 ATP synthase subunit epsilon [K02114]
Q9L42_005180: F0F1 ATP synthase subunit epsilon [K02114]
Q9L42_009460: F0F1 ATP synthase subunit epsilon [K02114]
atpB (Q9L42_003890): (GenBank) F0F1 ATP synthase subunit A [K02108]
Q9L42_005195: F0F1 ATP synthase subunit A [K02108]
Q9L42_009450: F0F1 ATP synthase subunit A [K02108]
Q9L42_003900: F0F1 ATP synthase subunit B [K02109]
Q9L42_005205: hypothetical protein [K02109]
Q9L42_009440: F0F1 ATP synthase subunit delta [K02109]
atpE (Q9L42_003895): (GenBank) F0F1 ATP synthase subunit C [K02110]
Q9L42_005200: F0F1 ATP synthase subunit C [K02110]
atpE (Q9L42_009445): (GenBank) ATP synthase F0 subunit C [K02110]
Q9L42_012920: V-type ATP synthase subunit A [K02117; EC 7.1.2.2, 7.2.2.1]
Q9L42_012890: V-type ATP synthase subunit B [K02118]
Q9L42_012895: V-type ATP synthase subunit D [K02120]
Q9L42_012910: hypothetical protein [K02121]
Q9L42_012900: ATPase [K02123]
Q9L42_012905: ATP synthase subunit C [K02124]
Q9L42_007685: plasma-membrane proton-efflux P-type ATPase [K01535; EC 7.1.2.1]
Q9L42_017690: plasma-membrane proton-efflux P-type ATPase [K01535; EC 7.1.2.1]
ppa (Q9L42_008915): (GenBank) inorganic diphosphatase [K01507; EC 3.6.1.1]
Q9L42_009230: inorganic pyrophosphatase [K01507; EC 3.6.1.1]
ppk1 (Q9L42_014195): (GenBank) polyphosphate kinase 1 [K00937; EC 2.7.4.1]
ppk1 (Q9L42_015765): (GenBank) polyphosphate kinase 1 [K00937; EC 2.7.4.1]

[Modules complete in this genome]
Succinate dehydrogenase, prokaryotes (M00149)
Cytochrome bc1 complex respiratory unit (M00151)
Cytochrome c oxidase, prokaryotes (M00155)
F-type ATPase, prokaryotes and chloroplasts (M00157)
